Organism: Halomonas nitroreducens. Proteins placed by automatic annotation (unreviewed entries).

Sub-pathway: CMP-3-deoxy-D-manno-octulosonate from 3-deoxy-D-manno-octulosonate and CTP
Step 1 of 1: 3-deoxy-manno-octulosonate cytidylyltransferase (EC 2.7.7.38). Genes: kdsB (EKG36_04605, A0A431V667)
  3-deoxy-alpha-D-manno-oct-2-ulosonate + CTP = CMP-3-deoxy-beta-D-manno-octulosonate + diphosphate [RHEA:23448]

Pathway: CMP-3-deoxy-D-manno-octulosonate biosynthesis (nucleotide-sugar biosynthesis) in Halomonas nitroreducens.
